A KEGG organism pathway
Organism: Pseudomonas yamanorum (Prokaryotes > Bacteria > other Gammaproteobacteria > Pseudomonas)
Derived from the reference map by orthology, which does not show that the pathway is active here.

[Reaction sequence 1]
1. L-Glutamate => gamma-L-Glutamyl-L-cysteine. ATP + L-Glutamate + L-Cysteine <=> ADP + Orthophosphate + gamma-L-Glutamyl-L-cysteine (R00894, EC 6.3.2.2). Catalysed by glutamate---cysteine ligase: AK972_5692.
2. gamma-L-Glutamyl-L-cysteine => Glutathione. ATP + gamma-L-Glutamyl-L-cysteine + Glycine <=> ADP + Orthophosphate + Glutathione (R00497, EC 6.3.2.3). Catalysed by glutathione synthase: AK972_0174.

[Further reactions]
* 5-Oxoproline => L-Glutamate. ATP + 5-Oxoproline + 2 H2O <=> ADP + Orthophosphate + L-Glutamate (R00251, EC 3.5.2.9). Catalysed by 5-oxoprolinase (ATP-hydrolysing) subunit A: AK972_1248, AK972_4436; 5-oxoprolinase (ATP-hydrolysing) subunit B: AK972_4435; 5-oxoprolinase (ATP-hydrolysing) subunit C: AK972_4434.
* NADPH + Glutathione disulfide => NADP+ + Glutathione. 2 Glutathione + NADP+ <=> Glutathione disulfide + NADPH + H+ (R00115, EC 1.8.1.7). Catalysed by glutathione reductase (NADPH): AK972_3027.
* Glutathione => Glutathione disulfide. Hydrogen peroxide + 2 Glutathione <=> Glutathione disulfide + 2 H2O (R00274, EC 1.11.1.9). Catalysed by glutathione peroxidase: AK972_4089, AK972_4361, AK972_5001.
* Glutathione => Cys-Gly + L-Glutamate. Glutathione + H2O <=> Cys-Gly + L-Glutamate (R00494, EC 3.4.19.13). Catalysed by gamma-glutamyltranspeptidase / glutathione hydrolase: AK972_2681, AK972_3771, AK972_5072.
* Cys-Gly => Glycine + L-Cysteine. Cys-Gly + H2O <=> L-Cysteine + Glycine (R00899, EC 3.4.11.1, 3.4.11.2). Catalysed by leucyl aminopeptidase: AK972_4936; aminopeptidase N: AK972_2454.
* Glutathione + L-Amino acid => (5-L-Glutamyl)-L-amino acid + Cys-Gly. Glutathione + L-Amino acid <=> Cys-Gly + (5-L-Glutamyl)-L-amino acid (R01262, EC 2.3.2.2). Catalysed by gamma-glutamyltranspeptidase / glutathione hydrolase: AK972_2681, AK972_3771, AK972_5072.
* RX + Glutathione => R-S-Glutathione. RX + Glutathione <=> Halide + R-S-Glutathione (R03522, EC 2.5.1.18). Catalysed by glutathione S-transferase: AK972_1219, AK972_1226, AK972_1636, AK972_1986, AK972_3315, AK972_3451, AK972_3555, AK972_4040, AK972_6140.
* R-S-Glutathione => R-S-Cysteinylglycine + L-Glutamate. R-S-Glutathione + H2O <=> R-S-Cysteinylglycine + L-Glutamate (R03916, EC 2.3.2.2). Catalysed by gamma-glutamyltranspeptidase / glutathione hydrolase: AK972_2681, AK972_3771, AK972_5072.
* R-S-Cysteinylglycine => S-Substituted L-cysteine + Glycine. R-S-Cysteinylglycine + H2O <=> S-Substituted L-cysteine + Glycine (R04951, EC 3.4.11.1, 3.4.11.2). Catalysed by leucyl aminopeptidase: AK972_4936; aminopeptidase N: AK972_2454.
* Glutathione <=> Cys-Gly + 5-Oxoproline (R11861, EC 4.3.2.7). Catalysed by glutathione-specific gamma-glutamylcyclotransferase: AK972_0034.
* NADP+ => NADPH. Isocitrate + NADP+ <=> 2-Oxoglutarate + CO2 + NADPH + H+ (R00267, EC 1.1.1.42). Catalysed by isocitrate dehydrogenase: AK972_3644, AK972_3645.
* NADP+ => NADPH. 6-Phospho-D-gluconate + NADP+ <=> D-Ribulose 5-phosphate + CO2 + NADPH + H+ (R01528, EC 1.1.1.44). Catalysed by 6-phosphogluconate dehydrogenase: AK972_2464.
* NADP+ => NADPH. 6-Phospho-D-gluconate + NADP+ <=> 6-Phospho-2-dehydro-D-gluconate + NADPH + H+ (R02034, EC 1.1.1.43). Catalysed by phosphogluconate 2-dehydrogenase: AK972_2491.
* NADP+ => NADPH. beta-D-Glucose 6-phosphate + NADP+ <=> D-Glucono-1,5-lactone 6-phosphate + NADPH + H+ (R02736, EC 1.1.1.363, 1.1.1.49). Catalysed by glucose-6-phosphate 1-dehydrogenase: AK972_1192, AK972_2465.
* L-Ornithine => Putrescine. L-Ornithine <=> Putrescine + CO2 (R00670, EC 4.1.1.17). Catalysed by ornithine decarboxylase: AK972_0662.

The pathway described above: Glutathione metabolism - Pseudomonas yamanorum
KEGG pathway pym00480
Class: Metabolism > Metabolism of other amino acids

[Modules complete in this genome]
* Glutathione biosynthesis, glutamate => glutathione (M00118)
